Organism: Triticum turgidum
Source: MapMan bin assignment (PLAZA 5.0)

ARF-GTPase (18):
TRITD1Av1G129440, TRITD1Av1G184360, TRITD1Bv1G124790, TRITD1Bv1G172560, TRITD2Av1G109950, TRITD3Av1G208270, TRITD3Bv1G188490, TRITD4Av1G102050, TRITD4Bv1G074620, TRITD5Av1G108250, TRITD5Av1G228890, TRITD5Bv1G090150, TRITD5Bv1G227890, TRITD6Av1G170410, TRITD6Bv1G034330, TRITD6Bv1G156600, TRITD7Av1G125580, TRITD7Bv1G097870

ARF-GTPase guanyl-nucleotide exchange (16):
TRITD4Av1G033660, TRITD4Av1G201190, TRITD7Av1G214540, TRITD3Bv1G143430, TRITD2Bv1G083500, TRITD3Bv1G033880, TRITD3Av1G163930, TRITD2Av1G074310, TRITD4Bv1G136500, TRITD4Bv1G005000, TRITD5Bv1G187400, TRITD3Av1G029600, TRITD6Av1G069910, TRITD6Bv1G075300, TRITD7Bv1G164420, TRITD5Av1G194470

ARF-GTPase activation (25):
TRITD1Av1G126420, TRITD6Av1G140270, TRITD4Bv1G110120, TRITD5Bv1G249780, TRITD6Av1G063930, TRITD2Bv1G084130, TRITD3Bv1G188720, TRITD2Av1G075170, TRITD1Bv1G141750, TRITD4Av1G046050, TRITD3Av1G269650, TRITD6Bv1G168290, TRITD6Bv1G136140, TRITD3Bv1G264260, TRITD5Bv1G162110, TRITD6Av1G179440, TRITD4Bv1G121360, TRITD4Av1G210290, TRITD3Av1G208450, TRITD5Av1G170960, TRITD7Bv1G079490, TRITD7Av1G106200, TRITD1Av1G154960, TRITD6Bv1G072570, TRITD1Bv1G122160

MapMan bin: Vesicle trafficking > post-Golgi trafficking > coat protein recruiting
Identifier: 22.3.2
Parent bin: Vesicle trafficking > post-Golgi trafficking
Child terms with annotated genes: Vesicle trafficking > post-Golgi trafficking > coat protein recruiting > ARF-GTPase (18); Vesicle trafficking > post-Golgi trafficking > coat protein recruiting > ARF-GTPase guanyl-nucleotide exchange (16); Vesicle trafficking > post-Golgi trafficking > coat protein recruiting > ARF-GTPase activation (25)
